Organism: Porphyromonas asaccharolytica DSM 20707. Proteins placed by automatic annotation (unreviewed entries).

Sub-pathway: 5-phospho-alpha-D-ribose 1-diphosphate from D-ribose 5-phosphate (route I)
Step 1 of 1: ribose-phosphate diphosphokinase (EC 2.7.6.1). Genes: prs (Poras_0855, F4KK73)
  D-ribose 5-phosphate + ATP = 5-phospho-alpha-D-ribose 1-diphosphate + AMP + H(+) [RHEA:15609]

Pathway: 5-phospho-alpha-D-ribose 1-diphosphate biosynthesis (metabolic intermediate biosynthesis) in Porphyromonas asaccharolytica DSM 20707.
